A KEGG organism pathway
Organism: Ectopseudomonas composti ODT-54
Projected from a reference pathway through KEGG orthologs, so not all of it need apply to this organism.
Only part of this genome's gene assignments is listed here.

[Reactions]
  Pyruvate => (S)-2-Acetolactate. (S)-2-Acetolactate + CO2 <=> 2 Pyruvate (R00226, EC 2.2.1.6). Catalysed by acetolactate synthase I/II/III large subunit: L0Y47_19965; acetolactate synthase I/III small subunit: ilvN (L0Y47_19960).
  Itaconate <=> Itaconyl-CoA. ATP + Itaconate + CoA <=> ADP + Orthophosphate + Itaconyl-CoA (R02404, EC 6.2.1.5). Catalysed by succinyl-CoA synthetase alpha subunit: sucD (L0Y47_11440); succinyl-CoA synthetase beta subunit: sucC (L0Y47_11435).

This pathway is C5-Branched dibasic acid metabolism - Ectopseudomonas composti ODT-54.
KEGG pathway ecop00660
Class: Metabolism > Carbohydrate metabolism
